Organism: Neomonachus schauinslandi. Proteins placed by automatic annotation (unreviewed entries).

Member: leukotriene-A4 hydrolase (EC 3.3.2.6). Genes: LTA4H (A0A2Y9GUX4)
  leukotriene A4 + H2O = leukotriene B4 [RHEA:22324]

Pathway: leukotriene B4 biosynthesis (lipid metabolism) in Neomonachus schauinslandi.
